One subsystem of EMBL GEMs Hyunsoonleella jejuensis DSM 21035, a genome-scale metabolic model of Hyunsoonleella jejuensis DSM 21035: 4 reactions and 1 gene.
The model file names no subsystems; reactions are grouped by the subsystem or pathway that their identifiers have in BiGG, VMH, KEGG or MetaCyc, so a group may be only a fragment of its pathway.

1. 4 hydroxybenzoate NADPHoxygen oxidoreductase  3 hydroxylating, EC 1.14.13.33
   4-Hydroxybenzoate + H+ + NADPH + O2 → H2O + NADP+ + 3,4-Dihydroxybenzoate  (cytosol)

2. Protocatechuate 3 4 dioxygenase, EC 1.13.11.3
   O2 + 3,4-Dihydroxybenzoate → 2 H+ + Cis,cis-Butadiene-1,2,4-tricarboxylate  (cytosol)

3. MUCCY kt, EC 5.5.1.2
   H+ + Cis,cis-Butadiene-1,2,4-tricarboxylate → 4-Carboxymuconolactone  (cytosol)

4. 3-oxoadipate enol-lactone hydrolase, EC 3.1.1.24
   H2O + 5-Oxo-4,5-dihydrofuran-2-acetate → H+ + 3-Oxoadipate  (cytosol)
   Genes: WP_092575328.1

Subsystem: Aromatic Compounds Degradation, B Ketoadipate pathway